A KEGG organism pathway
Organism: Malassezia sympodialis (Eukaryotes > Fungi > Basidiomycetes > Malasseziomycetes)
Projected from a reference pathway through KEGG orthologs, so not all of it need apply to this organism.

[Genes]
  MSY001_2203: uncharacterized protein [K05657]
  MSY001_0723: uncharacterized protein [K05658; EC 7.6.2.2]
  MSY001_2480: uncharacterized protein [K05658; EC 7.6.2.2]
  MSY001_3292: uncharacterized protein [K05658; EC 7.6.2.2]
  MSY001_2220: uncharacterized protein [K05662]
  MSY001_2092: uncharacterized protein [K05665; EC 7.6.2.3]
  MSY001_3199: uncharacterized protein [K05665; EC 7.6.2.3]
  MSY001_1477: uncharacterized protein [K15628; EC 7.6.2.4]
  MSY001_2522: uncharacterized protein [K15628; EC 7.6.2.4]
  MSY001_1493: uncharacterized protein [K08711]

The pathway described above: ABC transporters - Malassezia sympodialis
KEGG pathway msym02010
Class: Environmental Information Processing > Membrane transport
